# Lysine degradation - Mycoplasma tullyi
KEGG pathway mtuy00310
Organism: Mycoplasma tullyi (Prokaryotes > Bacteria > Mycoplasmatota > Mycoplasma)
Derived from the reference map by orthology, which does not show that the pathway is active here.
Class: Metabolism > Amino acid metabolism

## Reactions
- Enzyme N6-(dihydrolipoyl)lysine => Enzyme N6-(lipoyl)lysine. Enzyme N6-(dihydrolipoyl)lysine + NAD+ <=> Enzyme N6-(lipoyl)lysine + NADH + H+ (R07618, EC 1.8.1.4). Catalysed by dihydrolipoyl dehydrogenase: lpdA (H3143_02405).
- 4-Trimethylammoniobutanal => 4-Trimethylammoniobutanoate. 4-Trimethylammoniobutanal + NAD+ + H2O <=> 4-Trimethylammoniobutanoate + NADH + H+ (R03283, EC 1.2.1.3). Catalysed by aldehyde dehydrogenase (NAD+): H3143_03380.
